Peptidyl-diphthamide biosynthesis in Labeo rohita

Class: Protein modification. Proteins placed by automatic annotation (unreviewed entries).

Member: diphthine--ammonia ligase (EC 6.3.1.14). Genes: ROHU_006606 (A0A498N1R7), ROHU_001587 (A0A498P1K9)
  diphthine-[translation elongation factor 2] + NH4(+) + ATP = diphthamide-[translation elongation factor 2] + AMP + diphosphate + H(+) [RHEA:19753]
Member: 2-(3-amino-3-carboxypropyl)histidine synthase (EC 2.5.1.108). Genes: ROHU_011849 (A0A498LH34)
  L-histidyl-[translation elongation factor 2] + S-adenosyl-L-methionine = 2-[(3S)-amino-3-carboxypropyl]-L-histidyl-[translation elongation factor 2] + S-methyl-5'-thioadenosine + H(+) [RHEA:36783]
Member: diphthine methyl ester synthase (EC 2.1.1.314). Genes: ROHU_025019 (A0A498MGT9)
  2-[(3S)-amino-3-carboxypropyl]-L-histidyl-[translation elongation factor 2] + 4 S-adenosyl-L-methionine = diphthine methyl ester-[translation elongation factor 2] + 4 S-adenosyl-L-homocysteine + 3 H(+) [RHEA:42652]
Other members. Genes: ROHU_027025 (A0A498MJ46)
